Vesicle trafficking > post-Golgi trafficking > vesicle tethering > RAB-GTPase activities > G-class RAB GTPase
Tarenaya hassleriana, MapMan bin assignment (PLAZA 5.0)

Identifier: 22.3.4.1.7
Parent bin: Vesicle trafficking > post-Golgi trafficking > vesicle tethering > RAB-GTPase activities

Genes assigned to this bin (8):
THA.LOC104817985 THA.LOC104800096 THA.LOC104810223 THA.LOC104816098 THA.LOC104824853 THA.LOC104807724 THA.LOC104819604 THA.LOC104810526
